Folate Metabolism in Legionella worsleiensis ATCC 49508
Subsystem of EMBL GEMs Legionella worsleiensis ATCC 49508, a genome-scale metabolic model of Legionella worsleiensis ATCC 49508. It holds 8 reactions and 5 genes.
The model file names no subsystems; reactions are grouped by the subsystem or pathway that their identifiers have in BiGG, VMH, KEGG or MetaCyc, so a group may be only a fragment of its pathway.

1. Dihydrofolate reductase
   7,8-Dihydrofolate + NADP+ <-> NADPH + Folate  (cytosol)
   Genes: WP_058492352.1

2. Glycolaldehyde dehydrogenase, EC 1.2.1.21
   Glycolaldehyde + H2O + NAD+ -> Glycolate + 2 H+ + NADH  (cytosol)

3. 2-amino-4-hydroxy-6-hydroxymethyldihydropteridine diphosphokinase
   ATP + 2 Amino 4 hydroxy 6 hydroxymethyl 7 8 dihydropteridine -> AMP + H+ + 2 Amino 4 hydroxy 6 hydroxymethyl 7 8 dihydropteridine diphosphate  (cytosol)

4. Dihydropteroate synthase, EC 2.5.1.15
   4-Aminobenzoate + 2 Amino 4 hydroxy 6 hydroxymethyl 7 8 dihydropteridine diphosphate -> Dihydropteroate + Diphosphate  (cytosol)
   Genes: WP_083501594.1

5. Methylenetetrahydrofolate dehydrogenase (NADP), EC 1.5.1.5
   5,10-Methylenetetrahydrofolate + NADP+ <-> 5,10-Methenyltetrahydrofolate + NADPH  (cytosol)
   Genes: WP_058492132.1

6. Methenyltetrahydrofolate cyclohydrolase, EC 3.5.4.9
   H2O + 5,10-Methenyltetrahydrofolate <-> 10-Formyltetrahydrofolate + H+  (cytosol)
   Genes: WP_058492132.1

7. Tetrahydrofolate aminomethyltransferase, EC 2.1.2.10
   H2O + 5,10-Methenyltetrahydrofolate -> 5-Formyltetrahydrofolate + H+  (cytosol)
   Genes: WP_058491661.1

8. Aminomethyltransferase, EC 2.1.2.10
   5-Formyltetrahydrofolate + H+ -> H2O + 5,10-Methenyltetrahydrofolate  (cytosol)
   Genes: WP_058493417.1